Pathway: Proteoglycans in cancer - Ovis aries (sheep)
KEGG pathway oas05205
Organism: Ovis aries (sheep) (Eukaryotes > Animals > Mammals > Artiodactyla)
Projected from a reference pathway through KEGG orthologs, so not all of it need apply to this organism.
Class: Human Diseases > Cancer: overview

Many proteoglycans (PGs) in the tumor microenvironment have been shown to be key macromolecules that contribute to biology of various types of cancer including proliferation, adhesion, angiogenesis and metastasis, affecting tumor progress. The four main types of proteoglycans include hyaluronan (HA), which does not occur as a PG but in free form, heparan sulfate proteoglycans (HSPGs), chondroitin sulfate proteoglycans (CSPGs), dematan sulfate proteoglycans (DSPG) and keratan sulfate proteoglycans (KSPGs). Among these proteoglycans such as HA, acting with CD44, promotes tumor cell growth and migration, whereas other proteoglycans such as syndecans (-1~-4), glypican (-1, -3) and perlecan may interact with growth factors, cytokines, morphogens and enzymes through HS chains, also leading to tumor growth and invasion. In contrast, some of the small leucine-rich proteolgycans, such as decorin and lumican, can function as tumor repressors, and modulate the signaling pathways by the interaction of their core proteins and multiple receptors.

[Interactions and regulation (reference wiring, genes placed by orthology)]
- HPSE/HPSE2 changes state to SDC1.
- SDC1 indirectly activates MAPK1/MAPK3 by phosphorylation.
- MAPK1/MAPK3 indirectly induces expression of MMP9, PLAU and PLAUR.
- MMP9 inhibits SDC1.
- ERBB2 activates GRB2/114110058 [GRB2].
- ERBB2 binds CD44.
- CD44 activates VAV1/VAV2/VAV3.
- CD44 binds Hyaluronic acid.
- VAV1/VAV2/VAV3 activates RAC1.
- GRB2/114110058 [GRB2] indirectly activates HRAS group (HRAS, KRAS, NRAS, RRAS, RRAS2, MRAS, 114114919 [HRAS]).
- HRAS group activates BRAF/RAF1/ARAF.
- BRAF/RAF1/ARAF activates MAP2K1/MAP2K2 by phosphorylation.
- MAP2K1/MAP2K2 activates MAPK1/MAPK3 by phosphorylation.
- SRC activates HCLS1/CTTN by phosphorylation.
- COL1A1/COL1A2 activates ITGA2/ITGB1.
- VTN activates ITGAV/ITGB3.
- VTN binds Heparan sulfate.
- Heparan sulfate binds ITGA2/ITGB1.
- SDC1 activates ITGAV/ITGB3.
- CD44 binds CDC42/114108599 [CDC42] and IQGAP1.
- IQGAP1 activates MAPK1/MAPK3.
- MAPK1/MAPK3 phosphorylates ELK1 and ESR1.
- ESR1 induces expression of CCND1.
- ELK1 induces expression of CCND1.
- CDC42/114108599 [CDC42] activates PAK1.
- PAK1 binds FLNA and TIAM1.
- TIAM1 activates RAC1.
- RAC1 acts indirectly on PAK1.
- The complex of CDC42/114108599 [CDC42] + IQGAP1 binds ACTB/ACTG1.
- FN1 binds Heparan sulfate.
- FN1 activates ITGAV/ITGB5.
- Binding domain for HGF in heparin/heparan sulfate binds HGF.
- HGF activates MET.
- MET activates GAB1 and GRB2/114110058 [GRB2].
- BRAF/RAF1/ARAF indirectly activates MAPK1/MAPK3 by phosphorylation.
- GAB1 activates PIK3CB group (PIK3CB, PIK3CA, PIK3CD, PIK3R2, PIK3R1, PIK3R3).
- PIK3CB group indirectly activates AKT1/AKT3/AKT2 by phosphorylation.
- CD44 activates TIAM1, ARHGEF1 and ARHGEF12.
- ARHGEF12 activates RHOA/101106246 [RHOA]/114116812 [RHOA].
- RHOA/101106246 [RHOA]/114116812 [RHOA] activates PLCE1.
- PLCE1 acts indirectly on ITPR1/ITPR2/ITPR3.
- ITPR1/ITPR2/ITPR3 indirectly activates CAMK2G group (CAMK2G, CAMK2D, CAMK2B, CAMK2A).
- CAMK2G group phosphorylates FLNA.
- ARHGEF1 binds RHOA/101106246 [RHOA]/114116812 [RHOA].
- RHOA/101106246 [RHOA]/114116812 [RHOA] binds ROCK1/ROCK2.
- ROCK1/ROCK2 acts indirectly on ANK1/ANK2/ANK3.
- ROCK1/ROCK2 activates GAB1, SLC9A1 and PPP1CC group (PPP1CC, PPP1CA, PPP1CB, PPP1R12A, PPP1R12B, PPP1R12C) by phosphorylation.
- ANK1/ANK2/ANK3 binds TIAM1.
- FN1 activates ITGA5/ITGB1 and SDC2.
- SDC2 activates EZR, RDX and MSN.
- EZR activates ACTB/ACTG1.
- MSN activates ACTB/ACTG1.
- RDX activates ACTB/ACTG1.
- SDC1 activates WNT1.
- WNT1 activates FZD2 group (FZD2, FZD3, FZD4, FZD5, FZD8, FZD6, FZD7, FZD1, FZD9, FZD10, 114110622 [FZD3]).
- FZD2 group indirectly activates CTNNB1.
- CD44 binds ANK1/ANK2/ANK3.
- ANK1/ANK2/ANK3 activates ITPR1/ITPR2/ITPR3.
- CD44 binds NANOG and TWIST1/TWIST2.
- TWIST1/TWIST2 indirectly induces expression of MIR10A/MIR10B.
- MIR10A/MIR10B inhibits HOXD10.
- NANOG binds the complex of DDX5 + DROSHA and STAT3.
- STAT3 induces expression of MIR21.
- The complex of DDX5 + DROSHA activates MIR21.
- FN1 binds Binding domain for FGF2 in heparin/heparan sulfate.
- FN1 activates SDC4.
- Binding domain for FGF2 in heparin/heparan sulfate binds FGF2.
- FGF2 activates FGFR1.
- FGFR1 activates FRS2 and PLCG1/PLCG2.
- PLCG1/PLCG2 indirectly activates PRKCA/PRKCB/PRKCG.
- FRS2 indirectly activates the complex of GRB2/114110058 [GRB2] + PTPN11/101107037 [PTPN11].
- The complex of GRB2/114110058 [GRB2] + PTPN11/101107037 [PTPN11] activates SOS2/SOS1.
- SOS2/SOS1 activates HRAS group.
- HRAS group indirectly activates MAPK1/MAPK3 by phosphorylation.
- ITGA5/ITGB1 activates SRC.
- SRC activates PTK2.
- SDC4 activates PRKCA, NUDT16L1, PXN and PTK2.
- The complex of EGFR + CAV1/CAV2/CAV3 acts indirectly on CD63/101105138 [CD63]/105602066 [CD63].
- Binding domain for FGF2 in heparin/heparan sulfate binds HBEGF.
- FGFR1 indirectly activates MAPK1/MAPK3 by phosphorylation.
- HBEGF activates EGFR.
- EGFR indirectly activates MAPK1/MAPK3 by phosphorylation.
- GPC1 activates HBEGF and FGF2.
- DCN binds IGF1, EGFR, the complex of TLR2 + TLR4, ERBB2/ERBB3/ERBB4 and MET.
- DCN inhibits TGFB1.
- IGF1 binds IGF1R.
- IGF1R activates PIK3CB group by phosphorylation.
- PIK3CB group indirectly activates PDPK1.
- AKT1/AKT3/AKT2 indirectly activates MTOR.
- MTOR activates RPS6KB1/RPS6KB2 by phosphorylation.
- RPS6KB1/RPS6KB2 activates the complex of EIF4B + RPS6 group (RPS6, 101105666 [RP-S6e], 101116863 [RP-S6e], 105602663 [RP-S6e], 106991797 [RP-S6e], 114116599 [RP-S6e], 114118688 [RP-S6e], 121819715 [RP-S6e]).
- PDPK1 indirectly activates RPS6KB1/RPS6KB2.
- EGFR indirectly activates CASP3 and MAPK1/MAPK3.
- MAPK1/MAPK3 indirectly induces expression of CDKN1A.
- TGFB1 indirectly induces expression of MIR21.
- MIR21 inhibits PDCD4.
- ERBB2/ERBB3/ERBB4 indirectly inhibits CTNNB1, MYC and HIF1A.
- MYC induces expression of TFAP4.
- TFAP4 inhibits CDKN1A.
- CTNNB1 induces expression of VEGFA.
- HIF1A induces expression of VEGFA.
- The complex of TLR2 + TLR4 indirectly induces expression of PDCD4, TNF and IL12B.
- MET binds CBL.
- CBL indirectly inhibits MYC, CTNNB1 and HIF1A.
- CBL indirectly induces expression of TIMP3 and THBS1.
- THBS1 inhibits MMP2 and MMP9.
- MMP2 inhibits VEGFA.
- VEGFA inhibits KDR.
- MMP9 inhibits VEGFA.
- TIMP3 inhibits MMP2 and MMP9.
- Heparan sulfate binds WNT1 group (WNT1, WNT2, WNT2B, WNT3, WNT3A, WNT4, WNT5A, WNT5B, WNT6, WNT7B, WNT7A, WNT8A, WNT8B, WNT9A, WNT9B, WNT10B, WNT10A, WNT11, WNT16).
- WNT1 group activates FZD2 group.
- GPC3 activates IGF2 and WNT1 group.
- IGF2 activates IGF1R.
- IGF1R indirectly activates MAPK1/MAPK3 by phosphorylation.
- SHH/IHH binds Heparan sulfate.
- SHH/IHH activates GPC3.
- SHH/IHH dissociates from PTCH1.
- PTCH1 binds SMO.
- LUM activates FASLG.
- LUM inhibits MDM2/101103187 [MDM2] and TGFB2.
- FASLG activates FAS.
- TGFB2 indirectly activates SMAD2 by phosphorylation.
- MDM2/101103187 [MDM2] inhibits TP53.
- HSPG2 activates ITGA2/ITGB1 and VEGFA.
- HSPG2 changes state to HSPG2.
- ITGA2/ITGB1 activates PTPN6 and PRKACB/PRKACA.
- PTPN6 inhibits KDR by dephosphorylation.
- PRKACB/PRKACA activates PTK2 by phosphorylation.
- PTK2 activates MAPK13 group (MAPK13, MAPK14, MAPK12, MAPK11).
- MAPK13 group activates HSPB2 by phosphorylation.
- VEGFA activates KDR.
- Heparan sulfate binds VEGFA.

[Genes]
- WNT2 (100126577): protein Wnt-2 precursor [K00182]
- WNT2B (101116782): protein Wnt-2b [K00182]
- WNT3 (101120096): proto-oncogene Wnt-3 [K00312]
- WNT3A (101123374): protein Wnt-3a [K00312]
- WNT4 (101122423): protein Wnt-4 isoform X1 [K00408]
- WNT5A (101109745): protein Wnt-5a [K00444]
- WNT5B (101121415): protein Wnt-5b isoform X2 [K00444]
- WNT6 (101111785): protein Wnt-6 isoform X1 [K00445]
- WNT7B (101109531): protein Wnt-7b isoform X2 [K00572]
- WNT7A (114109341): protein Wnt-7a [K00572]
- WNT8A (101108044): protein Wnt-8a [K00714]
- WNT8B (101121814): protein Wnt-8b isoform X1 [K00714]
- PIK3CB (101109759): phosphatidylinositol 4,5-bisphosphate 3-kinase catalytic subunit beta isoform [K00922; EC 2.7.1.153]
- PIK3CA (101110015): phosphatidylinositol 4,5-bisphosphate 3-kinase catalytic subunit alpha isoform [K00922; EC 2.7.1.153]
- PIK3CD (101117348): phosphatidylinositol 4,5-bisphosphate 3-kinase catalytic subunit delta isoform isoform X3 [K00922; EC 2.7.1.153]
- WNT9A (101102060): protein Wnt-9a [K01064]
- WNT9B (121820714): protein Wnt-9b [K01064]
- PLCG1 (101103341): 1-phosphatidylinositol 4,5-bisphosphate phosphodiesterase gamma-1 isoform X1 [K01116; EC 3.1.4.11]
- PLAU (100302501): urokinase-type plasminogen activator precursor [K01348; EC 3.4.21.73]
- WNT10B (101102299): protein Wnt-10b [K01357]
- WNT10A (101113129): protein Wnt-10a [K01357]
- CTSL (101113725): procathepsin L [K01365; EC 3.4.22.15]
- 780510: procathepsin L [K01365; EC 3.4.22.15]
- WNT11 (101111048): protein Wnt-11 [K01384]
- MMP2 (443115): 72 kDa type IV collagenase precursor [K01398; EC 3.4.24.24]
- MMP9 (100192422): matrix metalloproteinase-9 [K01403; EC 3.4.24.35]
- WNT16 (101103229): protein Wnt-16 [K01558]
- CTNNB1 (100294600): catenin beta-1 [K02105]
- CASP3 (443031): caspase-3 isoform X1 [K02187; EC 3.4.22.56]
- FZD2 (780481): frizzled-2 [K02235]
- 114110622: frizzled 3 [K02329]
- FZD3 (780482): frizzled-3 isoform X1 [K02329]
- FZD4 (101101932): frizzled-4 [K02354]
- FZD5 (101118762): frizzled-5 [K02375]
- FZD8 (114117561): frizzled-8 [K02375]
- FZD6 (101122197): frizzled-6 [K02376]
- FZD7 (101103546): frizzled-7 [K02432]
- FZD1 (101112309): frizzled-1 [K02432]
- PIK3R2 (101111546): phosphatidylinositol 3-kinase regulatory subunit beta isoform X2 [K02649]
- PIK3R1 (101121455): phosphatidylinositol 3-kinase regulatory subunit alpha isoform X3 [K02649]
- PIK3R3 (101123247): phosphatidylinositol 3-kinase regulatory subunit gamma isoform X1 [K02649]
- PRKCA (101110074): protein kinase C alpha type isoform X1 [K02677; EC 2.7.11.13]
- HRAS (101104357): GTPase HRas isoform X1 [K02833]
- 114114919: GTPase HRas-like [K02833]
- FZD9 (101114236): frizzled-9 [K02842]
- FZD10 (101118991): frizzled-10 [K02842]
- RPS6 (100037665): small ribosomal subunit protein eS6 [K02991]
- 101105666: small subunit ribosomal protein S6e [K02991]
- 101116863: small subunit ribosomal protein S6e [K02991]
- 105602663: small subunit ribosomal protein S6e [K02991]
- 106991797: small subunit ribosomal protein S6e [K02991]
- 114116599: small subunit ribosomal protein S6e [K02991]
- 114118688: small subunit ribosomal protein S6e [K02991]
- 121819715: small subunit ribosomal protein S6e [K02991]
- SOS2 (101102732): son of sevenless homolog 2 isoform X1 [K03099]
- SOS1 (101118865): son of sevenless homolog 1 isoform X2 [K03099]
- TNF (443540): tumor necrosis factor [K03156]
- WNT1 (101103389): proto-oncogene Wnt-1 [K03209]
- EIF4B (101107685): eukaryotic translation initiation factor 4B isoform X4 [K03258]
- DROSHA (101115827): ribonuclease 3 isoform X3 [K03685; EC 3.1.26.3]
- PLAUR (100302564): urokinase plasminogen activator surface receptor precursor [K03985]
- PRKACB (101108785): cAMP-dependent protein kinase catalytic subunit beta isoform X1 [K04345; EC 2.7.11.11]
- PRKACA (443094): cAMP-dependent protein kinase catalytic subunit alpha [K04345; EC 2.7.11.11]
- EGFR (780479): epidermal growth factor receptor isoform X1 [K04361; EC 2.7.10.1]
- FGFR1 (780507): fibroblast growth factor receptor 1 isoform X2 [K04362; EC 2.7.10.1]
- GRB2 (101109893): growth factor receptor-bound protein 2 isoform X5 [K04364]
- 114110058: growth factor receptor-bound protein 2 [K04364]
- BRAF (101107438): serine/threonine-protein kinase B-raf isoform X3 [K04365; EC 2.7.11.1]
- RAF1 (101103190): RAF proto-oncogene serine/threonine-protein kinase [K04366; EC 2.7.11.1]
- MAP2K1 (101123635): dual specificity mitogen-activated protein kinase kinase 1 isoform X2 [K04368; EC 2.7.12.2]
- MAP2K2 (101113846): dual specificity mitogen-activated protein kinase kinase 2 isoform X1 [K04369; EC 2.7.12.2]
- MAPK1 (101115485): mitogen-activated protein kinase 1 isoform X2 [K04371; EC 2.7.11.24]
- MAPK3 (101123008): mitogen-activated protein kinase 3 [K04371; EC 2.7.11.24]
- ELK1 (101113988): ETS domain-containing protein Elk-1 [K04375]
- MYC (443447): myc proto-oncogene protein [K04377]
- FASLG (100135696): tumor necrosis factor ligand superfamily member 6 [K04389]
- FAS (100144426): tumor necrosis factor receptor superfamily member 6 precursor [K04390]
- RAC1 (100101233): ras-related C3 botulinum toxin substrate 1 [K04392]
- CDC42 (101102792): cell division control protein 42 homolog [K04393]
- 114108599: cell division control protein 42 homolog [K04393]
- PAK1 (101111756): serine/threonine-protein kinase PAK 1 [K04409; EC 2.7.11.1]
- FLNA (101120390): filamin-A isoform X1 [K04437]
- MAPK13 (100194428): mitogen-activated protein kinase 13 [K04441; EC 2.7.11.24]
- MAPK14 (100217411): mitogen-activated protein kinase 14 [K04441; EC 2.7.11.24]
- MAPK12 (101115956): mitogen-activated protein kinase 12 isoform X1 [K04441; EC 2.7.11.24]
- MAPK11 (101116223): mitogen-activated protein kinase 11 isoform X2 [K04441; EC 2.7.11.24]
- TP53 (443421): cellular tumor antigen p53 [K04451]
- AKT1 (100294652): RAC-alpha serine/threonine-protein kinase [K04456; EC 2.7.11.1]
- AKT3 (101118462): RAC-gamma serine/threonine-protein kinase isoform X2 [K04456; EC 2.7.11.1]
- AKT2 (101119242): RAC-beta serine/threonine-protein kinase [K04456; EC 2.7.11.1]
- SMAD2 (101114231): mothers against decapentaplegic homolog 2 isoform X1 [K04500]
- CCND1 (100144763): G1/S-specific cyclin-D1 [K04503]
- RHOA (100302078): transforming protein RhoA [K04513]
- 101106246: transforming protein RhoA [K04513]
- 114116812: transforming protein RhoA-like [K04513]
- ROCK1 (101102442): rho-associated protein kinase 1 isoform X1 [K04514; EC 2.7.11.39]
- CAMK2G (101108884): calcium/calmodulin-dependent protein kinase type II subunit gamma isoform X10 [K04515; EC 2.7.11.17]
- CAMK2D (101113850): calcium/calmodulin-dependent protein kinase type II subunit delta isoform X4 [K04515; EC 2.7.11.17]
- CAMK2B (101118870): calcium/calmodulin-dependent protein kinase type II subunit beta isoform X1 [K04515; EC 2.7.11.17]
- CAMK2A (443453): calcium/calmodulin-dependent protein kinase type II subunit alpha isoform X1 [K04515; EC 2.7.11.17]
- DCN (443048): decorin precursor [K04660]
- RPS6KB1 (101107371): ribosomal protein S6 kinase beta-1 isoform X1 [K04688; EC 2.7.11.1]
- RPS6KB2 (101109574): ribosomal protein S6 kinase beta-2 [K04688; EC 2.7.11.1]
- STAT3 (100294659): signal transducer and activator of transcription 3 isoform X10 [K04692]
- CBL (101115401): E3 ubiquitin-protein ligase CBL isoform X1 [K04707; EC 2.3.2.27]
- ITPR1 (101108864): inositol 1,4,5-trisphosphate receptor type 1 isoform X4 [K04958]
- ITPR2 (101113317): inositol 1,4,5-trisphosphate receptor type 2 isoform X2 [K04959]
- ITPR3 (114109674): inositol 1,4,5-trisphosphate receptor type 3 isoform X2 [K04960]
- ERBB2 (780519): receptor tyrosine-protein kinase erbB-2 isoform X2 [K05083; EC 2.7.10.1]
- ERBB3 (101103889): receptor tyrosine-protein kinase erbB-3 [K05084; EC 2.7.10.1]
- ERBB4 (101103044): receptor tyrosine-protein kinase erbB-4 isoform X1 [K05085; EC 2.7.10.1]
- IGF1R (443515): insulin-like growth factor 1 receptor [K05087; EC 2.7.10.1]
- KDR (443087): vascular endothelial growth factor receptor 2 precursor [K05098; EC 2.7.10.1]
- MET (443076): hepatocyte growth factor receptor precursor [K05099; EC 2.7.10.1]
- IL12B (443472): interleukin-12 subunit beta precursor [K05425]
- VEGFA (443103): vascular endothelial growth factor A precursor [K05448]
- IGF1 (443318): insulin-like growth factor I precursor [K05459]
- HGF (443075): hepatocyte growth factor isoform X1 [K05460]
- ACTB (443052): actin, cytoplasmic 1 [K05692]
- ACTG1 (443340): actin, cytoplasmic 2 [K05692]
- PTPN6 (101108643): tyrosine-protein phosphatase non-receptor type 6 isoform X1 [K05697; EC 3.1.3.48]
- SRC (101103084): proto-oncogene tyrosine-protein kinase Src isoform X1 [K05704; EC 2.7.10.2]
- FN1 (100216462): fibronectin isoform X4 [K05717]
- ITGB1 (443141): integrin beta-1 precursor [K05719]
- PTK2 (101120842): focal adhesion kinase 1 isoform X13 [K05725; EC 2.7.10.2]
- VAV1 (101107354): proto-oncogene vav [K05730]
- VAV2 (101110137): guanine nucleotide exchange factor VAV2 isoform X1 [K05730]
- VAV3 (101120709): guanine nucleotide exchange factor VAV3 isoform X5 [K05730]
- TIAM1 (101103280): rho guanine nucleotide exchange factor TIAM1 isoform X1 [K05731]
- SLC9A1 (494435): sodium/hydrogen exchanger 1 isoform X1 [K05742]
- PXN (101111491): paxillin isoform X4 [K05760]
- RDX (101106875): radixin isoform X1 [K05762]
- MSN (101105804): moesin [K05763]
- PLCG2 (101122126): 1-phosphatidylinositol 4,5-bisphosphate phosphodiesterase gamma-2 isoform X1 [K05859; EC 3.1.4.11]
- PLCE1 (101105703): 1-phosphatidylinositol 4,5-bisphosphate phosphodiesterase epsilon-1 isoform X1 [K05860; EC 3.1.4.11]
- HCLS1 (101110196): hematopoietic lineage cell-specific protein [K06106]
- CTTN (101117549): src substrate cortactin isoform X1 [K06106]
- PTCH1 (101112193): protein patched homolog 1 isoform X1 [K06225]
- SMO (780493): smoothened [K06226]
- COL1A1 (443483): collagen alpha-1(I) chain [K06236]
- COL1A2 (443512): collagen alpha-2(I) chain [K06236]
- VTN (101119231): vitronectin [K06251]
- HSPG2 (101122677): basement membrane-specific heparan sulfate proteoglycan core protein isoform X5 [K06255]
- CD44 (101113884): CD44 antigen isoform X1 [K06256]
- SDC1 (101106837): syndecan-1 isoform X1 [K06257]
- PPP1CC (101106284): serine/threonine-protein phosphatase PP1-gamma catalytic subunit [K06269; EC 3.1.3.16]
- PPP1CA (101119264): serine/threonine-protein phosphatase PP1-alpha catalytic subunit [K06269; EC 3.1.3.16]
- PPP1CB (101123197): serine/threonine-protein phosphatase PP1-beta catalytic subunit [K06269; EC 3.1.3.16]
- PPP1R12A (641303): protein phosphatase 1 regulatory subunit 12A isoform X5 [K06270]
- PDPK1 (101117211): 3-phosphoinositide-dependent protein kinase 1 isoform X1 [K06276; EC 2.7.11.1]
- CAV1 (445468): caveolin-1 [K06278]
- ITGA2 (101119848): integrin alpha-2 [K06481]
- ITGA5 (443140): integrin alpha-5 isoform X2 [K06484]
- ITGAV (443143): integrin alpha-V precursor [K06487]
- ITGB3 (100423047): integrin beta-3 isoform X2 [K06493]
- 101105138: CD63 antigen-like [K06497]
- CD63 (101114944): CD63 antigen [K06497]
- 105602066: CD63 antigen-like isoform X2 [K06497]
- ITGB5 (101120887): integrin beta-5 isoform X1 [K06588]
- CDKN1A (100302083): cyclin-dependent kinase inhibitor 1 [K06625]
- 101103187: E3 ubiquitin-protein ligase Mdm2-like [K06643; EC 2.3.2.27]
- MDM2 (101104979): E3 ubiquitin-protein ligase Mdm2 isoform X1 [K06643; EC 2.3.2.27]
- MTOR (100271659): serine/threonine-protein kinase mTOR [K07203; EC 2.7.11.1]
- 101107037: tyrosine-protein phosphatase non-receptor type 11-like isoform X4 [K07293; EC 3.1.3.48]
- PTPN11 (101114308): tyrosine-protein phosphatase non-receptor type 11 isoform X3 [K07293; EC 3.1.3.48]
- ARHGEF12 (101117190): rho guanine nucleotide exchange factor 12 isoform X2 [K07532]
- KRAS (101114005): GTPase KRas isoform X1 [K07827]
- NRAS (101102438): GTPase NRas [K07828]
- RRAS (101107545): ras-related protein R-Ras [K07829]
- RRAS2 (101118556): ras-related protein R-Ras2 isoform X1 [K07830]
- MRAS (101110290): ras-related protein M-Ras [K07831]
- HPSE (101118612): heparanase isoform X1 [K07964; EC 3.2.1.166]
- HPSE2 (114110341): inactive heparanase-2 [K07965; EC 3.2.1.-]
- EZR (101110420): ezrin [K08007]
- GPC1 (101104709): glypican-1 isoform X2 [K08107]
- GPC3 (101119285): glypican 3 [K08109]
- LUM (101112967): lumican [K08122]
- HIF1A (443519): hypoxia-inducible factor 1-alpha isoform X1 [K08268]
- HBEGF (101118185): proheparin-binding EGF-like growth factor [K08523]
- ESR1 (443228): estrogen receptor [K08550]
- ARAF (100305131): serine/threonine-protein kinase A-Raf [K08845; EC 2.7.11.1]
- TWIST1 (101119467): twist [K09069]
- TWIST2 (101122639): twist [K09069]
- TFAP4 (101122654): transcription factor AP-4 [K09108]
- ANK2 (101115623): ankyrin-2 isoform X10 [K09255]
- ANK3 (101120296): ankyrin-3 isoform X18 [K09259]
- HOXD10 (101106824): homrobox protein Hox-D10 [K09295]
- HSPB2 (101107895): heat shock protein beta-2 [K09543]
- GAB1 (101112165): GRB2-associated-binding protein 1 isoform X4 [K09593]
- TLR2 (554262): toll-like receptor 2 precursor [K10159]
- TLR4 (554263): toll-like receptor 4 precursor [K10160]
- NANOG (100302345): homeobox protein NANOG isoform X1 [K10164]
- ANK1 (101121569): ankyrin-1 isoform X1 [K10380]
- SHH (101117666): sonic hedgehog protein [K11988]
- IHH (101113658): indian hedgehog [K11989]
- PPP1R12B (101114596): protein phosphatase 1 regulatory subunit 12B isoform X4 [K12329]
- ARHGEF1 (101104265): rho guanine nucleotide exchange factor 1 isoform X4 [K12330]
- FRS2 (101102468): fibroblast growth factor receptor substrate 2 [K12461]
- DDX5 (101106186): probable ATP-dependent RNA helicase DDX5 [K12823; EC 5.6.2.7]
- CAV2 (100126571): caveolin-2 [K12958]
- CAV3 (101107228): caveolin-3 [K12959]
- TGFB1 (443417): transforming growth factor beta-1 proprotein precursor [K13375]
- TGFB2 (554322): transforming growth factor beta-2 proprotein isoform X2 [K13376]
- IGF2 (443325): insulin-like growth factor II preproprotein [K13769]
- SDC2 (101108398): syndecan-2 isoform X1 [K16336]
- SDC4 (101108677): syndecan-4 [K16338]
- IQGAP1 (101104610): ras GTPase-activating-like protein IQGAP1 [K16848]
- THBS1 (101106433): thrombospondin-1 isoform X6 [K16857]
- MIR21 (102466405): oar-miR-21 [K16863]
- MIR10A (102465809): oar-miR-10a [K16864]
- MIR10B (102466244): microRNA 10 [K16864]
- PDCD4 (101119688): programmed cell death protein 4 [K16865]
- TIMP3 (100217407): metalloproteinase inhibitor 3 [K16866]
- NUDT16L1 (101103284): NUDT16-like protein 1 [K16867]
- ROCK2 (101103800): rho-associated protein kinase 2 [K17388; EC 2.7.11.39]
- PPP1R12C (101122546): protein phosphatase 1 regulatory subunit 12C isoform X1 [K17457]
- FGF2 (443306): fibroblast growth factor 2 precursor [K18497]
- PRKCB (101118410): protein kinase C beta type isoform X1 [K19662; EC 2.7.11.13]
- PRKCG (101116423): protein kinase C gamma type [K19663; EC 2.7.11.13]

[Compounds on the reference map, across all species]
Binding domain for FGF2 in heparin/heparan sulfate; Binding domain for HGF in heparin/heparan sulfate

[Related pathways]
- Regulation of actin cytoskeleton

[References]
- Bourguignon LY. Hyaluronan-mediated CD44 activation of RhoGTPase signaling and cytoskeleton function promotes tumor progression.
- Briggs MW and Sacks DB. IQGAP1 as signal integrator: Ca2+, calmodulin, Cdc42 and the cytoskeleton.
- Bourguignon LY et al. Hyaluronan-mediated CD44 interaction with RhoGEF and Rho kinase promotes Grb2-associated binder-1 phosphorylation and phosphatidylinositol 3-kinase signaling leading to cytokine (macrophage-colony stimulating factor) production and breast tumor progression.
- Bourguignon LY et al. Hyaluronan-CD44 interaction with IQGAP1 promotes Cdc42 and ERK signaling, leading to actin binding, Elk-1/estrogen receptor transcriptional activation, and ovarian cancer progression.
- Turley EA et al. Signaling properties of hyaluronan receptors.
- Bourguignon LY et al. Interaction between the adhesion receptor, CD44, and the oncogene product, p185HER2, promotes human ovarian tumor cell activation.
- Neill T et al. Decorin: a guardian from the matrix.
- Neill T et al. Decorin antagonizes the angiogenic network: concurrent inhibition of Met, hypoxia inducible factor 1alpha, vascular endothelial growth factor A, and induction of thrombospondin-1 and TIMP3.
- Goldoni S et al. Decorin is a novel antagonistic ligand of the Met receptor.
- Zhu JX et al. Decorin evokes protracted internalization and degradation of the epidermal growth factor receptor via caveolar endocytosis.
- Buraschi S et al. Decorin antagonizes Met receptor activity and down-regulates {beta}-catenin and Myc levels.
- Goldoni S and Iozzo RV. Tumor microenvironment: Modulation by decorin and related molecules harboring leucine-rich tandem motifs.
- Sofeu Feugaing DD et al. More than matrix: the multifaceted role of decorin in cancer.
- Merline R et al. Signaling by the matrix proteoglycan decorin controls inflammation and cancer through PDCD4 and MicroRNA-21.
- Teng YH et al. Molecular functions of syndecan-1 in disease.
- Derksen PW et al. Cell surface proteoglycan syndecan-1 mediates hepatocyte growth factor binding and promotes Met signaling in multiple myeloma.
- Fux L et al. Heparanase: busy at the cell surface.
- Purushothaman A et al. Heparanase stimulation of protease expression implicates it as a master regulator of the aggressive tumor phenotype in myeloma.
- Beauvais DM et al. Syndecan-1 regulates alphavbeta3 and alphavbeta5 integrin activation during angiogenesis and is blocked by synstatin, a novel peptide inhibitor.
- Mahtouk K et al. The HGF/MET pathway as target for the treatment of multiple myeloma and B-cell lymphomas.
- Munesue S et al. The role of syndecan-2 in regulation of actin-cytoskeletal organization of Lewis lung carcinoma-derived metastatic clones.
- Nugent MA and Iozzo RV. Fibroblast growth factor-2.
- Baciu PC et al. Syndesmos, a protein that interacts with the cytoplasmic domain of syndecan-4, mediates cell spreading and actin cytoskeletal organization. J Cell Sci 113 Pt 2:315-24 (2000)
- Thodeti CK et al. ADAM12/syndecan-4 signaling promotes beta 1 integrin-dependent cell spreading through protein kinase Calpha and RhoA.
- Beauvais DM and Rapraeger AC. Syndecans in tumor cell adhesion and signaling.
- Morgan MR et al. Synergistic control of cell adhesion by integrins and syndecans.
- Filmus J et al. Glypicans.
- Filmus J and Capurro M. Glypican-3: a marker and a therapeutic target in hepatocellular carcinoma.
- Gao W and Ho M. The role of glypican-3 in regulating Wnt in hepatocellular carcinomas. Cancer Rep 1:14-19 (2011)
- Filmus J and Capurro M. The role of glypicans in Hedgehog signaling.
- Cheng W et al. Glypican-3-mediated oncogenesis involves the Insulin-like growth factor-signaling pathway.
- Iozzo RV and Sanderson RD. Proteoglycans in cancer biology, tumour microenvironment and angiogenesis.
- Nikitovic D et al. Lumican, a small leucine-rich proteoglycan.
